# Polyketide sugar unit biosynthesis - Rhizobium grahamii
KEGG pathway rgr00523
Organism: Rhizobium grahamii (Prokaryotes > Bacteria > Alphaproteobacteria > Rhizobium)
Genes are placed on KEGG's reference pathway by orthology. The organism may not use every step.
Class: Metabolism > Metabolism of terpenoids and polyketides

dTDP-L-Rha biosynthesis, Glc-1P => dTDP-L-Rha (module M00793, complete in this genome)
(1) D-Glucose 1-phosphate => dTDP-glucose. dTTP + D-Glucose 1-phosphate <=> Diphosphate + dTDP-glucose (R02328, EC 2.7.7.24). Catalysed by glucose-1-phosphate thymidylyltransferase: rfbA (FZ934_26000).
(2) dTDP-glucose => dTDP-4-oxo-6-deoxy-D-glucose. dTDP-glucose <=> dTDP-4-oxo-6-deoxy-D-glucose + H2O (R06513, EC 4.2.1.46). Catalysed by dTDP-glucose 4,6-dehydratase: rfbB (FZ934_26010).
(3) dTDP-4-oxo-6-deoxy-D-glucose <=> dTDP-4-dehydro-beta-L-rhamnose (R06514, EC 5.1.3.13). Catalysed by dTDP-4-dehydrorhamnose 3,5-epimerase: rfbC (FZ934_25995).
(4) dTDP-4-dehydro-beta-L-rhamnose => dTDP-L-rhamnose. dTDP-L-rhamnose + NADP+ <=> dTDP-4-dehydro-beta-L-rhamnose + NADPH + H+ (R02777, EC 1.1.1.133). Catalysed by dTDP-4-dehydrorhamnose reductase: rfbD (FZ934_26005), FZ934_27430.

Modules complete in this genome
  dTDP-L-Rha biosynthesis, Glc-1P => dTDP-L-Rha (M00793)
